EMBL GEMs Budvicia aquatica DSM 5075 ATCC 35567: Putative Transporters
Organism: Budvicia aquatica DSM 5075 ATCC 35567
3 reactions and 4 genes.
The model file names no subsystems; reactions are grouped by the subsystem or pathway that their identifiers have in BiGG, VMH, KEGG or MetaCyc, so a group may be only a fragment of its pathway.

reaction | equation | compartment | EC | gene rule | PMID
Cyanate transport via proton symport | Cyanate [extracellular space] + H+ [extracellular space] => Cyanate [cytosol] + H+ [cytosol] | several | - | WP_029094682.1 | -
D-galactarte transport via proton symport, reversible | D-Galactarate [extracellular space] + H+ [extracellular space] <=> D-Galactarate [cytosol] + H+ [cytosol] | several | - | WP_029096264.1 | -
D-glucarate transport via proton symport, reversible | D-Glucarate [extracellular space] + H+ [extracellular space] <=> D-Glucarate [cytosol] + H+ [cytosol] | several | - | WP_029093173.1 or WP_029096259.1 or WP_029096264.1 | -

Genes: WP_029094682.1, WP_029096264.1, WP_029093173.1, WP_029096259.1